L-threonine biosynthesis in Shewanella piezotolerans WP3

Class: Amino-acid biosynthesis. Proteins placed by automatic annotation (unreviewed entries).

Sub-pathway: L-threonine from L-aspartate
Step 1 of 5: aspartate kinase (EC 2.7.2.4). Genes: swp_4345 (B8CT83)
  L-aspartate + ATP = 4-phospho-L-aspartate + ADP [RHEA:23776]
Step 1 of 5: aspartate kinase (EC 2.7.2.4); homoserine dehydrogenase (EC 1.1.1.3). Genes: swp_3750 (B8CSE2), swp_4556 (B8CUK6)
  L-aspartate + ATP = 4-phospho-L-aspartate + ADP [RHEA:23776]
  L-homoserine + NAD(+) = L-aspartate 4-semialdehyde + NADH + H(+) [RHEA:15757]
  L-homoserine + NADP(+) = L-aspartate 4-semialdehyde + NADPH + H(+) [RHEA:15761]
Step 2 of 5: aspartate-semialdehyde dehydrogenase (EC 1.2.1.11). Genes: asd (swp_3118, B8CPW7)
  L-aspartate 4-semialdehyde + phosphate + NADP(+) = 4-phospho-L-aspartate + NADPH + H(+) [RHEA:24284]
Step 4 of 5: homoserine kinase (EC 2.7.1.39). Genes: thrB (swp_3749, B8CSE1)
  L-homoserine + ATP = O-phospho-L-homoserine + ADP + H(+) [RHEA:13985]
Step 5 of 5: threonine synthase (EC 4.2.3.1). Genes: swp_3748 (B8CSE0)
  O-phospho-L-homoserine + H2O = L-threonine + phosphate [RHEA:10840]
